MapMan bin: Coenzyme metabolism > iron-sulfur cluster assembly machinery > cytosolic CIA system
Species: Aquilegia oxysepala
Database: MapMan bin assignment (PLAZA 5.0)
Identifier: 7.11.3
Parent bin: Coenzyme metabolism > iron-sulfur cluster assembly machinery
Child terms with annotated genes: Coenzyme metabolism > iron-sulfur cluster assembly machinery > cytosolic CIA system > assembly phase (4); Coenzyme metabolism > iron-sulfur cluster assembly machinery > cytosolic CIA system > transfer phase (5)

Coenzyme metabolism > iron-sulfur cluster assembly machinery > cytosolic CIA system > assembly phase (4):
Aqoxy2G02255 Aqoxy3G01046 Aqoxy3G03945 Aqoxy6G00237

Coenzyme metabolism > iron-sulfur cluster assembly machinery > cytosolic CIA system > transfer phase (5):
Aqoxy2G01203, Aqoxy2G02906, Aqoxy5G03428, Aqoxy6G01106, Aqoxy7G01406
